# Nucleotide metabolism > deoxynucleotides > biosynthesis > ribonucleoside-diphosphate reductase heterodimer > small subunit

Organism: Ananas comosus
Source: MapMan bin assignment (PLAZA 5.0)

Genes assigned to this bin (3):
- Aco007325
- Aco016069
- Aco028308

Identifier: 6.3.1.1.2
Parent bin: Nucleotide metabolism > deoxynucleotides > biosynthesis > ribonucleoside-diphosphate reductase heterodimer
